Butanoate metabolism in unclassified Roseburia (metagenomic species pangenome msp_0533)
Subsystem of Gut microbiome atlas model msp_0533, a genome-scale metabolic model of unclassified Roseburia (metagenomic species pangenome msp_0533). It holds 8 reactions.
The model file names no subsystems; reactions are grouped by the subsystem or pathway that their identifiers have in BiGG, VMH, KEGG or MetaCyc, so a group may be only a fragment of its pathway.

- NAD + CoA + Butanal => NADH + H+ + Butyryl-CoA in the cytosol. butyraldehyde:NAD+ oxidoreductase (CoA-acetylating) (EC 1.2.1.10, 1.2.1.57), no gene assigned.
- Phosphate + H+ + Butyryl-CoA <=> CoA + Butanoylphosphate in the cytosol. Butanoyl-CoA:orthophosphate butanoyltransferase (EC 2.3.1.19), no gene assigned.
- NADH + H+ + 4-Oxobutanoate => NAD + 4-Hydroxybutanoate in the cytosol. 4-Hydroxybutanoate:NAD+ oxidoreductase (EC 1.1.1.61), no gene assigned.
- Acetyl-CoA + 4-Hydroxybutanoate <=> Acetate + 4-Hydroxybutyryl-CoA in the cytosol. acetyl-CoA: 4-hydroxybutanoate CoA transferase (EC 2.8.3.-), no gene assigned.
- 4-Hydroxybutyryl-CoA <=> H2O + 3-Butenoyl-CoA in the cytosol. 4-hydroxybutyryl-CoA dehydratase (EC 4.2.1.120), no gene assigned.
- 3-Butenoyl-CoA <=> Crotonyl-CoA in the cytosol. Vinylacetyl-CoA delta3-delta2-isomerase (EC 5.3.3.3), no gene assigned.
- NAD + BDOH <=> NADH + H+ + ACTN in the cytosol. (R,R)-Butane-2,3-diol:NAD+ oxidoreductase (EC 1.1.1.4), no gene assigned.
- NADH + H+ + ACTN => NAD + (S,S)-2,3-Butanediol in the cytosol. (S,S)-Butane-2,3-diol:NAD+ oxidoreductase (EC 1.1.1.76), no gene assigned.